MapMan bin: Chromatin organisation > DNA methylation > RNA-directed DNA methylation (RdDM) pathway > DNA methylation accessory complex (DDR) > component DMS3
Species: Sorghum bicolor
Database: MapMan bin assignment (PLAZA 5.0)
Identifier: 12.5.1.14.2
Parent bin: Chromatin organisation > DNA methylation > RNA-directed DNA methylation (RdDM) pathway > DNA methylation accessory complex (DDR)

Genes assigned to this bin (1):
- LOC8078089 (protein DEFECTIVE IN MERISTEM SILENCING 3)
